Amino sugar and nucleotide sugar metabolism - Alicyclobacillus sp. SO9
KEGG pathway alic00520
Organism: Alicyclobacillus sp. SO9 (Prokaryotes > Bacteria > Bacilli > Alicyclobacillus)
Derived from the reference map by orthology, which does not show that the pathway is active here.
Only part of this genome's gene assignments is listed here.
Class: Metabolism > Glycan biosynthesis and metabolism

UDP-MurNAc biosynthesis, Fru-6P => UDP-MurNAc (module M00995, complete in this genome)
Step 1: D-Fructose 6-phosphate => D-Glucosamine 6-phosphate. L-Glutamine + D-Fructose 6-phosphate <=> L-Glutamate + D-Glucosamine 6-phosphate (R00768, EC 2.6.1.16). Catalysed by glutamine---fructose-6-phosphate transaminase (isomerizing): glmS (GI364_21880).
Step 2: D-Glucosamine 6-phosphate <=> alpha-D-Glucosamine 1-phosphate. Reaction R02060.
Step 3: alpha-D-Glucosamine 1-phosphate => N-Acetyl-alpha-D-glucosamine 1-phosphate. Acetyl-CoA + alpha-D-Glucosamine 1-phosphate <=> CoA + N-Acetyl-alpha-D-glucosamine 1-phosphate (R05332, EC 2.3.1.157). Catalysed by bifunctional UDP-N-acetylglucosamine pyrophosphorylase / glucosamine-1-phosphate N-acetyltransferase: glmU (GI364_02555).
Step 4: N-Acetyl-alpha-D-glucosamine 1-phosphate => UDP-N-acetyl-alpha-D-glucosamine. UTP + N-Acetyl-alpha-D-glucosamine 1-phosphate <=> Diphosphate + UDP-N-acetyl-alpha-D-glucosamine (R00416, EC 2.7.7.23). Catalysed by bifunctional UDP-N-acetylglucosamine pyrophosphorylase / glucosamine-1-phosphate N-acetyltransferase: glmU.
Step 5: UDP-N-acetyl-alpha-D-glucosamine => UDP-N-acetyl-3-(1-carboxyvinyl)-D-glucosamine. Phosphoenolpyruvate + UDP-N-acetyl-alpha-D-glucosamine <=> UDP-N-acetyl-3-(1-carboxyvinyl)-D-glucosamine + Orthophosphate (R00660, EC 2.5.1.7). Catalysed by UDP-N-acetylglucosamine 1-carboxyvinyltransferase: murA (GI364_10120), murA (GI364_23405).
Step 6: UDP-N-acetyl-3-(1-carboxyvinyl)-D-glucosamine => UDP-N-acetylmuramate. UDP-N-acetylmuramate + NAD+ <=> UDP-N-acetyl-3-(1-carboxyvinyl)-D-glucosamine + NADH + H+ (R03191, EC 1.3.1.98). Catalysed by UDP-N-acetylmuramate dehydrogenase: murB (GI364_10115). Alternatively: UDP-N-acetylmuramate + NADP+ <=> UDP-N-acetyl-3-(1-carboxyvinyl)-D-glucosamine + NADPH + H+ (R03192, EC 1.3.1.98). Catalysed by UDP-N-acetylmuramate dehydrogenase: murB.

UDP-Glc biosynthesis, Glc => UDP-Glc (module M00549, complete in this genome)
Step 1: alpha-D-Glucose => alpha-D-Glucose 6-phosphate. ATP + alpha-D-Glucose <=> ADP + alpha-D-Glucose 6-phosphate (R01786, EC 2.7.1.2). Catalysed by glucokinase: GI364_21495.
Step 2: alpha-D-Glucose 6-phosphate <=> D-Glucose 1-phosphate. Reaction R00959.
Step 3: D-Glucose 1-phosphate <=> UDP-glucose. UTP + D-Glucose 1-phosphate <=> Diphosphate + UDP-glucose (R00289, EC 2.7.7.9). Catalysed by UTP--glucose-1-phosphate uridylyltransferase: galU (GI364_15825), galU (GI364_23315).

Further reactions
alpha-D-Galactose 1-phosphate <=> UDP-alpha-D-galactose. UDP-glucose + alpha-D-Galactose 1-phosphate <=> D-Glucose 1-phosphate + UDP-alpha-D-galactose (R00955, EC 2.7.7.12). Catalysed by UDPglucose--hexose-1-phosphate uridylyltransferase: galT (GI364_18785).
UDP-glucose <=> UDP-alpha-D-galactose (R00291, EC 5.1.3.2). Catalysed by UDP-glucose 4-epimerase: galE (GI364_18155).
D-Glucosamine 6-phosphate => D-Fructose 6-phosphate. D-Glucosamine 6-phosphate + H2O <=> D-Fructose 6-phosphate + Ammonia (R00765, EC 3.5.99.6). Catalysed by glucosamine-6-phosphate deaminase: nagB (GI364_01685), nagB (GI364_07425), nagB (GI364_09145), nagB (GI364_21400).
UDP-N-acetyl-alpha-D-glucosamine <=> UDP-N-acetyl-D-mannosamine (R00420, EC 5.1.3.14). Catalysed by UDP-N-acetylglucosamine 2-epimerase (non-hydrolysing): wecB (GI364_07830), wecB (GI364_23545).
N-Acetyl-D-glucosamine 6-phosphate => D-Glucosamine 6-phosphate. N-Acetyl-D-glucosamine 6-phosphate + H2O <=> D-Glucosamine 6-phosphate + Acetate (R02059, EC 3.5.1.25). Catalysed by N-acetylglucosamine-6-phosphate deacetylase: nagA (GI364_01675), nagA (GI364_21395).
Chitobiose => N-Acetyl-D-glucosamine. Chitobiose + H2O <=> 2 N-Acetyl-D-glucosamine (R00022, EC 3.2.1.52). Catalysed by beta-N-acetylhexosaminidase: nagZ (GI364_01355).
N-Acetylmuramic acid 6-phosphate <=> N-Acetyl-D-glucosamine 6-phosphate. (R)-Lactate + N-Acetyl-D-glucosamine 6-phosphate <=> N-Acetylmuramic acid 6-phosphate + H2O (R08555, EC 4.2.1.126). Catalysed by N-acetylmuramic acid 6-phosphate etherase: murQ (GI364_01345).
D-Fructose => D-Fructose 6-phosphate. ATP + D-Fructose <=> ADP + D-Fructose 6-phosphate (R00760, EC 2.7.1.4). Catalysed by fructokinase: GI364_08045.

Modules complete in this genome
UDP-Glc biosynthesis, Glc => UDP-Glc (M00549)
UDP-Gal biosynthesis, Gal => UDP-Gal (M00554)
UDP-GlcNAc biosynthesis, prokaryotes, Fru-6P => UDP-GlcNAc (M00909)
UDP-MurNAc biosynthesis, Fru-6P => UDP-MurNAc (M00995)
UDP-Galf biosynthesis, UDP-Glc => UDP-Galf (M01004)
